One subsystem of Path2Models BMID000000141130, a genome-scale metabolic model of Leuconostoc sp. (strain C2): 2 reactions and 2 genes.
The model assigns no subsystems; reactions are grouped by the KEGG pathway of their KEGG reaction, so a group may be only a fragment of its pathway. Arrows are two-way because the pipeline did not curate directions.

- H(+) + NADH(2-) + 1-naphthaldehyde ⇌ (1-naphthyl)methanol + NAD(+) in the intracellular. 1-hydroxymethylnaphthalene:NAD+ oxidoreductase (EC 1.1.1.1), encoded by LGMK_08030 or LGMK_08285.
- H(+) + NADH(2-) + 2-naphthaldehyde ⇌ (2-naphthyl)methanol + NAD(+) in the intracellular. (2-naphthyl)methanol:NAD+ oxidoreductase (EC 1.1.1.1, 1.1.1.90), encoded by LGMK_08030 or LGMK_08285.

Genes: LGMK_08030, LGMK_08285

Subsystem: Naphthalene degradation